Organism: Pasteurella dagmatis ATCC 43325. Proteins placed by automatic annotation (unreviewed entries).

Sub-pathway: L-glutamate 5-semialdehyde from L-glutamate
Step 1 of 2: glutamate 5-kinase (EC 2.7.2.11). Genes: proB (HMPREF0621_0166, C9PME2)
  L-glutamate + ATP = L-glutamyl 5-phosphate + ADP [RHEA:14877]
Step 2 of 2: glutamate-5-semialdehyde dehydrogenase (EC 1.2.1.41). Genes: proA (HMPREF0621_0407, C9PN33)
  L-glutamate 5-semialdehyde + phosphate + NADP(+) = L-glutamyl 5-phosphate + NADPH + H(+) [RHEA:19541]

Sub-pathway: L-proline from L-glutamate 5-semialdehyde
Step 1 of 1: pyrroline-5-carboxylate reductase (EC 1.5.1.2). Genes: proC (HMPREF0621_1083, C9PQ09)
  L-proline + NADP(+) = (S)-1-pyrroline-5-carboxylate + NADPH + 2 H(+) [RHEA:14109]
  L-proline + NAD(+) = (S)-1-pyrroline-5-carboxylate + NADH + 2 H(+) [RHEA:14105]

Pathway: L-proline biosynthesis (amino-acid biosynthesis) in Pasteurella dagmatis ATCC 43325.
